Organism: Brassica oleracea
Source: MapMan bin assignment (PLAZA 5.0)

Genes assigned to this bin (7):
BolC6t36491H BolC9t57301H BolC6t35798H BolC6t35196H BolC5t35056H BolC9t57675H BolC3t13991H

MapMan bin: Protein homeostasis > proteolysis > metallopeptidase activities > aminopeptidase activities > M20-class IAA-amino acid hydrolase
Identifier: 19.4.5.6.6
Parent bin: Protein homeostasis > proteolysis > metallopeptidase activities > aminopeptidase activities
